# Antifolate resistance - Galeopterus variegatus (Sunda flying lemur)
KEGG pathway gvr01523
Organism: Galeopterus variegatus (Sunda flying lemur) (Eukaryotes > Animals > Mammals > Dermoptera)
Genes are placed on KEGG's reference pathway by orthology. The organism may not use every step.
Class: Human Diseases > Drug resistance: antineoplastic

Interactions and regulation (reference wiring, genes placed by orthology)
BGC 945 inhibits 103581147 [thyA]/103582743 [thyA].
Plevitrexed (INN) inhibits 103581147 [thyA]/103582743 [thyA].
Talotrexin ammonium (USAN) inhibits DHFR.
Trimetrexate (USAN/INN) inhibits DHFR.
CHUK/IKBKB/IKBKG indirectly activates NFKB1/RELA.
NFKB1/RELA induces expression of TNF, IL1B and IL6.

Genes
DHFR (103585601): dihydrofolate reductase [K00287; EC 1.5.1.3]
MTR (103591029): methionine synthase isoform X1 [K00548; EC 2.1.1.13]
103581147: thymidylate synthase-like [K00560; EC 2.1.1.45]
103582743: thymidylate synthase-like [K00560; EC 2.1.1.45]
SHMT1 (103585297): serine hydroxymethyltransferase, cytosolic isoform X1 [K00600; EC 2.1.2.1]
SHMT2 (103596096): serine hydroxymethyltransferase, mitochondrial [K00600; EC 2.1.2.1]
ATIC (103595434): bifunctional purine biosynthesis protein PURH [K00602; EC 2.1.2.3, 3.5.4.10]
GGH (103606992): gamma-glutamyl hydrolase [K01307; EC 3.4.19.9]
FPGS (103589002): folylpolyglutamate synthase, mitochondrial [K01930; EC 6.3.2.17]
NFKB1 (103597025): nuclear factor NF-kappa-B p105 subunit [K02580]
TNF (103592383): tumor necrosis factor [K03156]
CHUK (103588798): inhibitor of nuclear factor kappa-B kinase subunit alpha [K04467; EC 2.7.11.10]
IL1B (103595825): interleukin-1 beta [K04519]
RELA (103595334): transcription factor p65 [K04735]
IL6 (103585928): interleukin-6 [K05405]
ABCC1 (103601816): multidrug resistance-associated protein 1 [K05665; EC 7.6.2.3]
103606439: canalicular multispecific organic anion transporter 1-like [K05666]
ABCC3 (103588977): canalicular multispecific organic anion transporter 2 [K05667]
ABCC5 (103591695): ATP-binding cassette, subfamily C (CFTR/MRP), member 5 [K05668]
ABCC4 (103592011): multidrug resistance-associated protein 4 [K05673]
ABCG2 (103591737): ATP-binding cassette sub-family G member 2 [K05681]
IKBKB (103589266): inhibitor of nuclear factor kappa-B kinase subunit beta [K07209; EC 2.7.11.10]
IKBKG (103604367): NF-kappa-B essential modulator [K07210]
GART (103586004): trifunctional purine biosynthetic protein adenosine-3 [K11787; EC 6.3.4.13, 2.1.2.2, 6.3.3.1]
FOLR2 (103585873): LOW QUALITY PROTEIN: folate receptor beta [K13649]
FOLR1 (103585874): folate receptor alpha [K13649]
SLC19A1 (103598828): solute carrier family 19 (folate transporter), member 1 [K14609]
SLC46A1 (103596205): MFS transporter, PCFT/HCP family, solute carrier family 46 (folate transporter), member 1 [K14613]
MTHFR (103605195): methylenetetrahydrofolate reductase isoform X1 [K25004; EC 1.5.1.53]
